Reactions with no subsystem in unclassified Bacteroidales (metagenomic species pangenome msp_0987) (part 1 of 3)
Subsystem of Gut microbiome atlas model msp_0987, a genome-scale metabolic model of unclassified Bacteroidales (metagenomic species pangenome msp_0987). It holds 445 reactions.

1. Ferrocytochrome-c:hydrogen-peroxide oxidoreductase (rxn00014), EC 1.11.1.5
   H2O2 + 2 H+ + 2 Cytochrome c2+ → 2 H2O + 2 Cytochrome c3+  (cytosol)

2. Raffinose:raffinose alpha-D-galactosyltransferase (rxn00031), EC 2.4.1.166
   2 Melitose ⇌ Sucrose + 1F-alpha-D-Galactosylraffinose  (cytosol)

3. Triphosphate phosphohydrolase (rxn00106), EC 3.6.1.25, 3.6.1.1
   Phosphate + PPi → H2O + Triphosphate  (cytosol)

4. ATP:polyphosphate phosphotransferase (rxn00104), EC 2.7.4.1
   ADP + H+ + Triphosphate → ATP + PPi  (cytosol)

5. adenylate kinase (Inorganic triphosphate) (rxn10052), EC 2.7.4.3
   AMP + H+ + Triphosphate ⇌ ADP + PPi  (cytosol)

6. Adenosine 3',5'-bisphosphate 3'(2')-phosphohydrolase (rxn00137), EC 3.1.3.7
   H2O + Adenosine 3-5-bisphosphate → Phosphate + AMP + H+  (cytosol)

7. S-Adenosyl-L-homocysteine aminohydrolase (rxn00142), EC 3.5.4.28
   NH3 + S-Inosyl-L-homocysteine → H2O + S-Adenosyl-homocysteine + H+  (cytosol)

8. uroporphyrinogen methyltransferase (rxn09557), EC 2.1.1.107
   2 S-Adenosyl-L-methionine + UroporphyrinogenIII ⇌ 2 S-Adenosyl-homocysteine + 4 H+ + Sirohydrochlorin  (cytosol)

9. sirohydrochlorin ferrochelatase (rxn12221)
   Fe2+ + Sirohydrochlorin ⇌ 2 H+ + Siroheme  (cytosol)

10. Biomass_Bacteria
   54.613 H2O + 59.98 ATP + 0.001787 NAD + 4.5e-05 NADH + 0.000335 NADPH + 0.000112 NADP + 0.000168 CoA + 0.01128 NH3 + 0.000223 FAD + 0.000223 Pyridoxal phosphate + 0.000223 S-Adenosyl-L-methionine + 0.000279 Acetyl-CoA + 0.2557 L-Glutamate + 0.000223 Heme + 0.003008 Mn2+ + 0.5953 Glycine + 0.003008 Zn2+ + 0.4991 L-Alanine + 0.2091 GTP + 0.3334 L-Lysine + 0.2342 L-Aspartate + 0.000223 GSH + 0.00376 Sulfate + 0.2874 L-Arginine + 0.1298 CTP + 0.2557 L-Glutamine + 0.2097 L-Serine + 0.000223 TPP + 0.003008 Cu2+ + 0.1493 L-Methionine + 0.1401 UTP + 0.004512 Ca2+ + 0.05523 L-Tryptophan + 0.18 L-Phenylalanine + 0.134 L-Tyrosine + 3.1e-05 Malonyl-CoA + 9.8e-05 Succinyl-CoA + 0.08899 L-Cysteine + 0.000223 Tetrahydrofolate + 0.004512 Cl- + 0.4378 L-Leucine + 0.02481 dATP + 0.03327 Putrescine + 0.0921 L-Histidine + 0.000223 5-10-Methylenetetrahydrofolate + 0.2148 L-Proline + 0.2342 L-Asparagine + 0.003008 Co2+ + 0.4119 L-Valine + 0.2465 L-Threonine + 0.000223 10-Formyltetrahydrofolate + 0.000223 Chorismate + 0.000223 Riboflavin + 0.02561 dGTP + 0.007519 Mg + 0.006744 Spermidine + 0.2823 L-Isoleucine + 0.000223 5-Methyltetrahydrofolate + 0.02561 dCTP + 0.02481 TTP + 0.000223 Siroheme + 5.5e-05 Bactoprenyl diphosphate + 0.006767 Fe2+ + 0.006767 fe3 + 0.001345 two linked disacharide tripeptide murein units (uncrosslinked, middle of chain) + 0.000605 two disacharide linked murein units, tripeptide crosslinked tetrapeptide (A2pm->D-ala) (middle of chain) + 0.005381 two linked disacharide tetrapeptide murein units (uncrosslinked, middle of chain) + 0.005448 two disacharide linked murein units, tetrapeptide corsslinked tetrapeptide (A2pm->D-ala) (middle of chain) + 0.000673 three disacharide linked murein units (tetrapeptide crosslinked tetrapeptide (A2pm->D-ala) & tetrapeptide corsslinked tetrapeptide (A2pm->D-ala)) (middle of chain) → 59.81 ADP + 58.8062 Phosphate + 0.7498 PPi + 59.81 H+ + Biomass  (cytosol)

11. Acetamide amidohydrolase (rxn00231), EC 3.5.1.4
   H2O + Acetamide → NH3 + Acetate  (cytosol)

12. Acetyl-CoA:citrate CoA-transferase (rxn00972), EC 2.8.3.10
   Acetyl-CoA + Citrate ⇌ Acetate + (3S)-Citryl-CoA  (cytosol)

13. Acetate:citrate-(pro-3S)-lyase(thiol-form) ligase (AMP-forming) (rxn06694), EC 6.2.1.22
   ATP + Acetate + H+ + Citrate (pro-3S)-lyase (thiol form) ⇌ PPi + AMP + Citrate (pro-3S)-lyase (acetyl form)  (cytosol)

14. Acetyl-CoA:glycine C-acetyltransferase (rxn00273), EC 2.3.1.29
   CoA + 2-Amino-acetoacetate → Acetyl-CoA + Glycine  (cytosol)

15. Acetyl-CoA:maltose O-acetyltransferase (rxn01133), EC 2.3.1.79
   Acetyl-CoA + Maltose → CoA + Acetyl-maltose  (cytosol)

16. KAS8 (rxn05291), EC 2.3.1.41
   14 NADPH + Acetyl-CoA + 20 H+ + 7 Malonyl-CoA → 6 H2O + 14 NADP + 8 CoA + 7 CO2 + Palmitate  (cytosol)

17. b-ketoacyl synthetase (n-C14:0) (rxn05744), EC 2.3.1.41
   12 NADPH + Acetyl-CoA + 17 H+ + 6 Malonyl-CoA → 5 H2O + 12 NADP + 7 CoA + 6 CO2 + Myristic acid  (cytosol)

18. Acyl-CoA:beta-D-galactoside 6-acetyltransferase (rxn06190), EC 2.3.1.18
   Acetyl-CoA + beta-D-Galactoside → CoA + 6-Acetyl-beta-D-galactoside  (cytosol)

19. Acetyl-CoA:carbon-dioxide ligase (ADP-forming) (rxn06673), EC 6.4.1.2
   Acetyl-CoA + Carboxybiotin-carboxyl-carrier protein → Malonyl-CoA + Holo-[carboxylase]  (cytosol)

20. KAS1 (rxn05274), EC 2.3.1.41
   10 NADPH + 14 H+ + 5 Malonyl-CoA + Isobutyryl-CoA → 4 H2O + 10 NADP + 6 CoA + 5 CO2 + fa1  (cytosol)

21. FACOAL140(ISO) (rxn05247), EC 6.2.1.3
   ATP + CoA + H+ + fa1 → PPi + AMP + fa1coa  (cytosol)

22. G3POA_BS (rxn05269), EC 2.3.1.15
   Glycerol-3-phosphate + 0.1 Palmitoyl-CoA + 0.03 strcoa + 0.03 Myristoyl-CoA + 0.07 fa11coa + 0.17 fa12coa + 0.01 fa1coa + 0.2 fa3coa + 0.34 fa4coa + 0.05 fa6coa ⇌ CoA + 0.01 1ag3p_BS  (cytosol)

23. glycerol-3-phosphate O-acyltransferase (rxn10410), EC 2.3.1.15
   Glycerol-3-phosphate + 0.1 Palmitoyl-CoA + 0.03 strcoa + 0.03 Myristoyl-CoA + 0.07 Iso-C17:0 CoA + 0.17 Anteiso-C17:0 CoA + 0.01 Iso-C14:0 CoA + 0.2 Iso-C15:0 CoA + 0.34 Anteiso-C15:0 CoA + 0.05 Iso-C16:0 CoA ⇌ CoA + 0.01 1ag3p_BS  (cytosol)

24. isotetradecanoyl-glycerol-3-phosphate O-acyltransferase (rxn10207), EC 2.3.1.15
   Glycerol-3-phosphate + fa1coa → CoA + 1-isotetradecanoyl-sn-glycerol 3-phosphate  (cytosol)

25. isotetradecanoyl-1-acylglycerol-3-phosphate O-acyltransferase (rxn10216), EC 2.3.1.51
   fa1coa + 1-isotetradecanoyl-sn-glycerol 3-phosphate → CoA + 1,2-diisotetradecanoyl-sn-glycerol 3-phosphate  (cytosol)

26. isotetradecanoyl-phosphatidate cytidylyltransferase (rxn10222), EC 2.7.7.41
   CTP + 1,2-diisotetradecanoyl-sn-glycerol 3-phosphate ⇌ PPi + CDP-1,2-diisotetradecanoylglycerol  (cytosol)

27. isotetradecanoyl-CDPdiacylglycerol-serine O-phosphatidyltransferase (rxn10228), EC 2.7.8.8
   L-Serine + CDP-1,2-diisotetradecanoylglycerol → CMP + H+ + Diisotetradecanoylphosphatidylserine  (cytosol)

28. isotetradecanoyl-CDPdiacylglycerol:sn-glycerol-3-phosphate 3-phosphatidyltransferase (rxn10261), EC 2.7.8.5
   Glycerol-3-phosphate + CDP-1,2-diisotetradecanoylglycerol → CMP + Diisotetradecanoylphosphatidylglycerophosphate  (cytosol)

29. fatty-acid--CoA ligase (Iso-C14:0) (rxn10404), EC 6.2.1.3
   ATP + CoA + H+ + fa1 → PPi + AMP + Iso-C14:0 CoA  (cytosol)

30. KAS11 (rxn05275), EC 2.3.1.41
   12 NADPH + 17 H+ + 6 Malonyl-CoA + Isovaleryl-CoA → 5 H2O + 12 NADP + 7 CoA + 6 CO2 + fa11  (cytosol)

31. FACOAL170(ISO) (rxn05252), EC 6.2.1.3
   ATP + CoA + H+ + fa11 → PPi + AMP + fa11coa  (cytosol)

32. isoheptadecanoyl-glycerol-3-phosphate O-acyltransferase (rxn10205), EC 2.3.1.15
   Glycerol-3-phosphate + fa11coa → CoA + 1-isoheptadecanoyl-sn-glycerol 3-phosphate  (cytosol)

33. isoheptadecanoyl-1-acylglycerol-3-phosphate O-acyltransferase (rxn10214), EC 2.3.1.51
   fa11coa + 1-isoheptadecanoyl-sn-glycerol 3-phosphate → CoA + 1,2-diisoheptadecanoyl-sn-glycerol 3-phosphate  (cytosol)

34. isoheptadecanoyl-phosphatidate cytidylyltransferase (rxn10220), EC 2.7.7.41
   CTP + 1,2-diisoheptadecanoyl-sn-glycerol 3-phosphate ⇌ PPi + CDP-1,2-diisoheptadecanoylglycerol  (cytosol)

35. isoheptadecanoyl-CDPdiacylglycerol-serine O-phosphatidyltransferase (rxn10226), EC 2.7.8.8
   L-Serine + CDP-1,2-diisoheptadecanoylglycerol → CMP + H+ + Diisoheptadecanoylphosphatidylserine  (cytosol)

36. isoheptadecanoyl-CDPdiacylglycerol:sn-glycerol-3-phosphate 3-phosphatidyltransferase (rxn10259), EC 2.7.8.5
   Glycerol-3-phosphate + CDP-1,2-diisoheptadecanoylglycerol → CMP + Diisoheptadecanoylphosphatidylglycerophosphate  (cytosol)

37. fatty-acid--CoA ligase (Iso-C17:0) (rxn10409), EC 6.2.1.3
   ATP + CoA + H+ + fa11 → PPi + AMP + Iso-C17:0 CoA  (cytosol)

38. KAS12 (rxn05276), EC 2.3.1.41
   12 NADPH + 17 H+ + 6 Malonyl-CoA + 2-Methylbutyryl-CoA → 5 H2O + 12 NADP + 7 CoA + 6 CO2 + fa12  (cytosol)

39. FACOAL170(anteiso) (rxn05251), EC 6.2.1.3
   ATP + CoA + H+ + fa12 → PPi + AMP + fa12coa  (cytosol)

40. anteisoheptadecanoyl-glycerol-3-phosphate O-acyltransferase (rxn10206), EC 2.3.1.15
   Glycerol-3-phosphate + fa12coa → CoA + 1-anteisoheptadecanoyl-sn-glycerol 3-phosphate  (cytosol)

41. anteisoheptadecanoyl-1-acylglycerol-3-phosphate O-acyltransferase (rxn10215), EC 2.3.1.51
   fa12coa + 1-anteisoheptadecanoyl-sn-glycerol 3-phosphate → CoA + 1,2-dianteisoheptadecanoyl-sn-glycerol 3-phosphate  (cytosol)

42. anteisoheptadecanoyl-phosphatidate cytidylyltransferase (rxn10221), EC 2.7.7.41
   CTP + 1,2-dianteisoheptadecanoyl-sn-glycerol 3-phosphate ⇌ PPi + CDP-1,2-dianteisoheptadecanoylglycerol  (cytosol)

43. anteisoheptadecanoyl-CDPdiacylglycerol-serine O-phosphatidyltransferase (rxn10227), EC 2.7.8.8
   L-Serine + CDP-1,2-dianteisoheptadecanoylglycerol → CMP + H+ + Dianteisoheptadecanoylphosphatidylserine  (cytosol)

44. anteisoheptadecanoyl-CDPdiacylglycerol:sn-glycerol-3-phosphate 3-phosphatidyltransferase (rxn10260), EC 2.7.8.5
   Glycerol-3-phosphate + CDP-1,2-dianteisoheptadecanoylglycerol → CMP + Dianteisoheptadecanoylphosphatidylglycerophosphate  (cytosol)

45. fatty-acid--CoA ligase (anteiso-C17:0) (rxn10408), EC 6.2.1.3
   ATP + CoA + H+ + fa12 → PPi + AMP + Anteiso-C17:0 CoA  (cytosol)

46. KAS3 (rxn05278), EC 2.3.1.41
   10 NADPH + 14 H+ + 5 Malonyl-CoA + Isovaleryl-CoA → 4 H2O + 10 NADP + 6 CoA + 5 CO2 + fa3  (cytosol)

47. FACOAL150(ISO) (rxn05249), EC 6.2.1.3
   ATP + CoA + H+ + fa3 → PPi + AMP + fa3coa  (cytosol)

48. isopentadecanoyl-glycerol-3-phosphate O-acyltransferase (rxn10208), EC 2.3.1.15
   Glycerol-3-phosphate + fa3coa → CoA + 1-isopentadecanoyl-sn-glycerol 3-phosphate  (cytosol)

49. isopentadecanoyl-1-acylglycerol-3-phosphate O-acyltransferase (rxn10217), EC 2.3.1.51
   fa3coa + 1-isopentadecanoyl-sn-glycerol 3-phosphate → CoA + 1,2-diisopentadecanoyl-sn-glycerol 3-phosphate  (cytosol)

50. isopentadecanoyl-phosphatidate cytidylyltransferase (rxn10223), EC 2.7.7.41
   CTP + 1,2-diisopentadecanoyl-sn-glycerol 3-phosphate ⇌ PPi + CDP-1,2-diisopentadecanoylglycerol  (cytosol)

51. isopentadecanoyl-CDPdiacylglycerol-serine O-phosphatidyltransferase (rxn10229), EC 2.7.8.8
   L-Serine + CDP-1,2-diisopentadecanoylglycerol → CMP + H+ + Diisopentadecanoylphosphatidylserine  (cytosol)

52. isopentadecanoyl-CDPdiacylglycerol:sn-glycerol-3-phosphate 3-phosphatidyltransferase (rxn10262), EC 2.7.8.5
   Glycerol-3-phosphate + CDP-1,2-diisopentadecanoylglycerol → CMP + Diisopentadecanoylphosphatidylglycerophosphate  (cytosol)

53. fatty-acid--CoA ligase (Iso-C15:0) (rxn10406), EC 6.2.1.3
   ATP + CoA + H+ + fa3 → PPi + AMP + Iso-C15:0 CoA  (cytosol)

54. KAS4 (rxn05279), EC 2.3.1.41
   10 NADPH + 14 H+ + 5 Malonyl-CoA + 2-Methylbutyryl-CoA → 4 H2O + 10 NADP + 6 CoA + 5 CO2 + fa4  (cytosol)

55. FACOAL150(anteiso) (rxn05248), EC 6.2.1.3
   ATP + CoA + H+ + fa4 → PPi + AMP + fa4coa  (cytosol)

56. anteisopentadecanoyl-glycerol-3-phosphate O-acyltransferase (rxn10209), EC 2.3.1.15
   Glycerol-3-phosphate + fa4coa → CoA + 1-anteisopentadecanoyl-sn-glycerol 3-phosphate  (cytosol)

57. anteisopentadecanoyl-1-acylglycerol-3-phosphate O-acyltransferase (rxn10218), EC 2.3.1.51
   fa4coa + 1-anteisopentadecanoyl-sn-glycerol 3-phosphate → CoA + 1,2-dianteisopentadecanoyl-sn-glycerol 3-phosphate  (cytosol)

58. anteisopentadecanoyl-phosphatidate cytidylyltransferase (rxn10224), EC 2.7.7.41
   CTP + 1,2-dianteisopentadecanoyl-sn-glycerol 3-phosphate ⇌ PPi + CDP-1,2-dianteisopentadecanoylglycerol  (cytosol)

59. anteisopentadecanoyl-CDPdiacylglycerol-serine O-phosphatidyltransferase (rxn10230), EC 2.7.8.8
   L-Serine + CDP-1,2-dianteisopentadecanoylglycerol → CMP + H+ + Dianteisopentadecanoylphosphatidylserine  (cytosol)

60. anteisopentadecanoyl-CDPdiacylglycerol:sn-glycerol-3-phosphate 3-phosphatidyltransferase (rxn10263), EC 2.7.8.5
   Glycerol-3-phosphate + CDP-1,2-dianteisopentadecanoylglycerol → CMP + Dianteisopentadecanoylphosphatidylglycerophosphate  (cytosol)

61. fatty-acid--CoA ligase (anteiso-C15:0) (rxn10405), EC 6.2.1.3
   ATP + CoA + H+ + fa4 → PPi + AMP + Anteiso-C15:0 CoA  (cytosol)

62. KAS6 (rxn05280), EC 2.3.1.41
   12 NADPH + 17 H+ + 6 Malonyl-CoA + Isobutyryl-CoA → 5 H2O + 12 NADP + 7 CoA + 6 CO2 + fa6  (cytosol)

63. FACOAL160(ISO) (rxn05250), EC 6.2.1.3
   ATP + CoA + H+ + fa6 → PPi + AMP + fa6coa  (cytosol)

64. isohexadecanoyl-glycerol-3-phosphate O-acyltransferase (rxn10210), EC 2.3.1.15
   Glycerol-3-phosphate + fa6coa → CoA + 1-isohexadecanoyl-sn-glycerol 3-phosphate  (cytosol)

65. isohexadecanoyl-1-acylglycerol-3-phosphate O-acyltransferase (rxn10219), EC 2.3.1.51
   fa6coa + 1-isohexadecanoyl-sn-glycerol 3-phosphate → CoA + 1,2-diisohexadecanoyl-sn-glycerol 3-phosphate  (cytosol)

66. isohexadecanoyl-phosphatidate cytidylyltransferase (rxn10225), EC 2.7.7.41
   CTP + 1,2-diisohexadecanoyl-sn-glycerol 3-phosphate ⇌ PPi + CDP-1,2-diisohexadecanoylglycerol  (cytosol)

67. isohexadecanoyl-CDPdiacylglycerol-serine O-phosphatidyltransferase (rxn10231), EC 2.7.8.8
   L-Serine + CDP-1,2-diisohexadecanoylglycerol → CMP + H+ + Diisohexadecanoylphosphatidylserine  (cytosol)

68. isohexadecanoyl-CDPdiacylglycerol:sn-glycerol-3-phosphate 3-phosphatidyltransferase (rxn10264), EC 2.7.8.5
   Glycerol-3-phosphate + CDP-1,2-diisohexadecanoylglycerol → CMP + Diisohexadecanoylphosphatidylglycerophosphate  (cytosol)

69. fatty-acid--CoA ligase (Iso-C16:0) (rxn10407), EC 6.2.1.3
   ATP + CoA + H+ + fa6 → PPi + AMP + Iso-C16:0 CoA  (cytosol)

70. b-ketoacyl synthetase (Anteiso-C17:1) (rxn10026), EC 2.3.1.41
   11 NADPH + 16 H+ + 6 Malonyl-CoA + 2-Methylbutyryl-CoA ⇌ 5 H2O + 11 NADP + 7 CoA + 6 CO2 + Fatty acid (Anteiso-C17:1)  (cytosol)

71. fatty-acid--CoA ligase (anteiso-C17:1) (rxn10020), EC 6.2.1.3
   ATP + CoA + Fatty acid (Anteiso-C17:1) → PPi + AMP + Anteiso-C17:1 CoA  (cytosol)

72. b-ketoacyl synthetase (n-C18:0) (rxn10029), EC 2.3.1.41
   16 NADPH + Acetyl-CoA + 23 H+ + 8 Malonyl-CoA → 7 H2O + 16 NADP + 9 CoA + 8 CO2 + ocdca  (cytosol)

73. fatty-acid-CoA ligase (octadecanoate transport via vectoral Co-A coupling) (rxn08454), EC 6.2.1.3
   ATP + CoA + H+ + ocdca → PPi + AMP + strcoa  (cytosol)

74. stearoyl-1-acylglycerol-3-phosphate O-acyltransferase (rxn10213), EC 2.3.1.51
   strcoa + 1-octadecanoyl-sn-glycerol 3-phosphate → CoA + 1,2-dioctadecanoyl-sn-glycerol 3-phosphate  (cytosol)

75. CDP-diacylglycerol synthetase (n-C18:0) (rxn08311), EC 2.7.7.41
   CTP + 1,2-dioctadecanoyl-sn-glycerol 3-phosphate ⇌ PPi + CDP-1,2-dioctadecanoylglycerol  (cytosol)

76. Phosphatidylglycerol synthase (n-C18:0) (rxn09113), EC 2.7.8.5
   Glycerol-3-phosphate + CDP-1,2-dioctadecanoylglycerol ⇌ CMP + Phosphatidylglycerophosphate dioctadecanoyl  (cytosol)

77. Phosphatidylserine syntase (n-C18:0) (rxn09210), EC 2.7.8.8
   L-Serine + CDP-1,2-dioctadecanoylglycerol → CMP + H+ + phosphatidylserine dioctadecanoyl  (cytosol)

78. Phosphatidylserine decarboxylase (n-C18:0) (rxn09202), EC 4.1.1.65
   2 H+ + phosphatidylserine dioctadecanoyl ⇌ CO2 + phosphatidylethanolamine dioctadecanoyl  (cytosol)

79. b-ketoacyl synthetase (n-C18:1) (rxn10030), EC 2.3.1.41
   15 NADPH + Acetyl-CoA + 22 H+ + 8 Malonyl-CoA → 7 H2O + 15 NADP + 9 CoA + 8 CO2 + octadecenoate  (cytosol)

80. fatty-acid-CoA ligase (octadecenoate transport via vectoral Co-A coupling) (rxn08455), EC 6.2.1.3
   ATP + CoA + H+ + octadecenoate → PPi + AMP + Octadecenoyl-CoA  (cytosol)

81. b-ketoacyl synthetase (Iso-C16:1) (rxn10034), EC 2.3.1.41
   11 NADPH + 16 H+ + 6 Malonyl-CoA + Isobutyryl-CoA ⇌ 5 H2O + 11 NADP + 7 CoA + 6 CO2 + Fatty acid (Iso-C16:1)  (cytosol)

82. fatty-acid--CoA ligase (Iso-C16:1) (rxn10019), EC 6.2.1.3
   ATP + CoA + Fatty acid (Iso-C16:1) → PPi + AMP + Iso-C16:1 CoA  (cytosol)

83. b-ketoacyl synthetase (n-C16:1) (rxn10036), EC 2.3.1.41
   13 NADPH + Acetyl-CoA + 19 H+ + 7 Malonyl-CoA → 6 H2O + 13 NADP + 8 CoA + 7 CO2 + hexadecenoate  (cytosol)

84. fatty-acid-CoA ligase (hexadecenoate transport via vectoral Co-A coupling) (rxn08453), EC 6.2.1.3
   ATP + CoA + H+ + hexadecenoate → PPi + AMP + Hexadecenoyl-CoA  (cytosol)

85. b-ketoacyl synthetase (Iso-C17:1) (rxn10038), EC 2.3.1.41
   11 NADPH + 16 H+ + 6 Malonyl-CoA + Isovaleryl-CoA ⇌ 5 H2O + 11 NADP + 7 CoA + 6 CO2 + Fatty acid (Iso-C17:1)  (cytosol)

86. fatty-acid--CoA ligase (Iso-C17:1) (rxn10021), EC 6.2.1.3
   ATP + CoA + Fatty acid (Iso-C17:1) → PPi + AMP + Iso-C17:1 CoA  (cytosol)

87. Acetyl-CoA:heparan-alpha-D-glucosaminide N-acetyltransferase (rxn06699), EC 2.3.1.78
   Acetyl-CoA + Heparan sulfate alpha-D-glucosaminide ⇌ CoA + Heparan sulfate N-acetyl-alpha-D-glucosaminide  (cytosol)

88. D-glucose O-acetyltransferase (rxn08607), EC 2.3.1.79
   Acetyl-CoA + D-Glucose → CoA + 6-Acetyl-D-glucose  (cytosol)

89. Glycodeoxycholate amidohydrolase (rxn03094), EC 3.5.1.24
   H2O + Glycodeoxycholate ⇌ Glycine + Deoxycholate  (cytosol)

90. glycine-cleavage complex (lipoamide), mitochondrial (rxn09499), EC 1.4.4.2
   Glycine + H+ + Lipoamide ⇌ CO2 + S-aminomethyldihydrolipoamide  (cytosol)

91. glycine-cleavage system (lipoamide) irreversible, mitochondrial (rxn09498), EC 2.1.2.10
   Tetrahydrofolate + S-aminomethyldihydrolipoamide ⇌ NH3 + 5-10-Methylenetetrahydrofolate + Dihydrolipoamide  (cytosol)

92. 5-Methyltetrahyfrofolate:(acceptor) oxidoreductase (rxn00909), EC 1.5.1.20, 1.7.99.5
   5-10-Methylenetetrahydrofolate + FADH2 ⇌ FAD + 5-Methyltetrahydrofolate  (cytosol)

93. TMDSf (rxn11007), EC 2.1.1.45
   5-10-Methylenetetrahydrofolate + dUMP + FMNH2 ⇌ FMN + Tetrahydrofolate + dTMP  (cytosol)

94. PDH2 (rxn10951), EC 1.2.7.1
   CoA + Pyruvate + FMN + H+ → CO2 + Acetyl-CoA + FMNH2  (cytosol)

95. 5,6,7,8-Tetrahydrofolate:NAD+ oxidoreductase (rxn00685), EC 1.5.1.3
   NAD + Tetrahydrofolate → NADH + 3 H+ + Folate  (cytosol)

96. 5,6,7,8-Tetrahydrofolate:NADP+ oxidoreductase (rxn00687), EC 1.5.1.3
   NADP + Tetrahydrofolate → NADPH + 3 H+ + Folate  (cytosol)

97. Dihydrolipoamide:NAD+ oxidoreductase (rxn01241), EC 1.8.1.4
   NAD + Dihydrolipoamide ⇌ NADH + H+ + Lipoamide  (cytosol)

98. Taurodeoxycholate amidohydrolase (rxn03095), EC 3.5.1.24
   H2O + Taurodeoxycholate ⇌ Taurine + Deoxycholate  (cytosol)

99. D-Mannitol-1-phosphate:NAD+ 5-oxidoreductase (rxn00546), EC 1.1.1.17
   NAD + D-mannitol-1-phosphate ⇌ NADH + H+ + D-fructose-6-phosphate  (cytosol)

100. Pyrophosphate:D-fructose-6-phosphate 1-phosphotransferase (rxn00551), EC 2.7.1.90
   PPi + D-fructose-6-phosphate → Phosphate + H+ + D-fructose-1,6-bisphosphate  (cytosol)

101. CTP:D-fructose-6-phosphate 1-phosphotransferase (rxn00554), EC 2.7.1.11
   CTP + D-fructose-6-phosphate → CDP + D-fructose-1,6-bisphosphate  (cytosol)

102. CTP:pyruvate O2-phosphotransferase (rxn00411), EC 2.7.1.40
   Phosphoenolpyruvate + CDP → Pyruvate + CTP  (cytosol)

103. Cystathionine L-homocysteine-lyase (deaminating) (rxn00950), EC 4.4.1.8
   H2O + Cystathionine ⇌ NH3 + Pyruvate + Homocysteine  (cytosol)

104. 2-Acetolactate pyruvate-lyase (carboxylating) (rxn02185), EC 2.2.1.6
   TPP + ALCTT ⇌ Pyruvate + 2-Hydroxyethyl-ThPP  (cytosol)

105. rxn05938, EC 1.2.7.1
   CoA + Pyruvate + Oxidizedferredoxin → CO2 + Acetyl-CoA + H+ + Reducedferredoxin  (cytosol)

106. 2-oxoglutarate synthase (rev) (rxn05939), EC 1.2.7.3
   CO2 + H+ + Succinyl-CoA + Reducedferredoxin ⇌ CoA + 2-Oxoglutarate + Oxidizedferredoxin  (cytosol)

107. 4-Hydroxy-L-glutamate:2-oxoglutarate aminotransferase (rxn02339), EC 2.6.1.23, 2.6.1.1
   2-Oxoglutarate + 4-Hydroxy-L-glutamate ⇌ L-Glutamate + 4-Hydroxy-2-oxoglutarate  (cytosol)

108. 10-Formyltetrahydrofolate:L-glutamate ligase (ADP-forming) (rxn01210), EC 6.3.2.12, 6.3.2.17
   ATP + L-Glutamate + 10-Formyltetrahydrofolate → ADP + Phosphate + H+ + 10-Formyl-THF-L-glutamate  (cytosol)

109. 10-Formyltetrahydrofolyl L-glutamate:L-glutamate gamma-ligase (rxn06882), EC 6.3.2.17
   ATP + L-Glutamate + 10-Formyl-THF-L-glutamate → ADP + Phosphate + H+ + 10-Formyl-THF-polyglutamate  (cytosol)

110. (5-Glutamyl)-peptide:amino-acid 5-glutamyltransferase (rxn02792), EC 2.3.2.2
   L-Glutamate + H+ + L-3-Cyanoalanine → H2O + CO2 + gamma-Glutamyl-3-aminopropiononitrile  (cytosol)

111. (5-Glutamyl)-peptide:amino-acid 5-glutamyltransferase (rxn06528), EC 2.3.2.2
   H2O + R-S-Glutathione ⇌ L-Glutamate + R-S-Alanylglycine  (cytosol)

112. Oxalosuccinate:NADP+ oxidoreductase (decarboxylating) (rxn05794), EC 1.1.1.42
   NADPH + CO2 + 2-Oxoglutarate → NADP + 2 H+ + Oxalosuccinate  (cytosol)

113. rxn11732, EC 1.1.1.95
   NADH + 2-Oxoglutarate + H+ → NAD + 2-Hydroxyglutarate  (cytosol)

114. 2-oxobutanoate:ferredoxin 2-oxidoreductase (CoA-propionylating) (rxn05940), EC 1.2.7.1, 1.2.7.2
   CoA + 2-Oxobutyrate + Oxidizedferredoxin ⇌ CO2 + H+ + Propionyl-CoA + Reducedferredoxin  (cytosol)

115. 3-(indol-3-yl)pyruvate:ferredoxin oxidoreductase (rxn07193), EC 1.2.7.8
   CO2 + H+ + S-2-(Indol-3-yl)acetyl-CoA + Reducedferredoxin → CoA + Indolepyruvate + Oxidizedferredoxin  (cytosol)

116. Hypothetical enzyme (rxn13147)
   H2O + Pyruvate + Glyceraldehyde3-phosphate → Phosphate + CO2 + 1-Deoxy-D-xylulose  (cytosol)

117. thiazole synthesis from xylulose (rxn10816)
   L-Tyrosine + L-Cysteine + 1-Deoxy-D-xylulose → H2O + CO2 + NH3 + Pyruvate + 2 H+ + 4-Methyl-5--2-hydroxyethyl-thiazole + 4-Hydroxy-benzylalcohol  (cytosol)

118. rxn90004, EC 2.7.1.40
   Pyruvate + dCTP ⇌ Phosphoenolpyruvate + dCDP  (cytosol)

119. UTP:pyruvate O2-phosphotransferase (rxn00460), EC 2.7.1.40
   UDP + Phosphoenolpyruvate → Pyruvate + UTP  (cytosol)

120. rxn90005, EC 2.7.1.40
   Pyruvate + TTP ⇌ Phosphoenolpyruvate + dTDP  (cytosol)

121. ITP:pyruvate O2-phosphotransferase (rxn00517), EC 2.7.1.40
   Phosphoenolpyruvate + IDP → Pyruvate + ITP  (cytosol)

122. ITP:D-fructose-6-phosphate 1-phosphotransferase (rxn00557), EC 2.7.1.11
   ITP + D-fructose-6-phosphate → IDP + D-fructose-1,6-bisphosphate  (cytosol)

123. adentylate kinase (ITP) (rxn08067), EC 2.7.4.3
   AMP + ITP ⇌ ADP + IDP  (cytosol)

124. ITP:Sedoheptulose 7-phosphate 1-phosphotransferase (rxn01348), EC 2.7.1.11
   ITP + Sedoheptulose7-phosphate → IDP + Sedoheptulose 1,7-bisphosphate  (cytosol)

125. UTP:D-fructose-6-phosphate 1-phosphotransferase (rxn00556), EC 2.7.1.11
   UTP + D-fructose-6-phosphate → UDP + D-fructose-1,6-bisphosphate  (cytosol)

126. UTP:Sedoheptulose 7-phosphate 1-phosphotransferase (rxn01347), EC 2.7.1.11
   UTP + Sedoheptulose7-phosphate → UDP + Sedoheptulose 1,7-bisphosphate  (cytosol)

127. 4-hydroxy-benzyl-alcohol dehydrogenase (rxn12239)
   NAD + 4-Hydroxy-benzylalcohol ⇌ NADH + H+ + p-Hydroxybenzaldehyde  (cytosol)

128. (S)-2-Aceto-2-hydroxybutanoate pyruvate-lyase (carboxylating) (rxn03194), EC 2.2.1.6
   2-Oxobutyrate + 2-Hydroxyethyl-ThPP → TPP + 2-Aceto-2-hydroxybutanoate  (cytosol)

129. D-xylulose-5-phosphate:thiamin diphosphate (rxn04676), EC 2.2.1.1, 2.2.1.3
   TPP + D-Xylulose5-phosphate ⇌ Glyceraldehyde3-phosphate + 2-(1,2-Dihydroxyethyl)-TPP  (cytosol)

130. D-Sedoheptulose-7-phosphate:thiamin diphosphate (rxn04678), EC 2.2.1.1
   TPP + Sedoheptulose7-phosphate ⇌ ribose-5-phosphate + 2-(1,2-Dihydroxyethyl)-TPP  (cytosol)

131. CTP:Sedoheptulose 7-phosphate 1-phosphotransferase (rxn01346), EC 2.7.1.11
   CTP + Sedoheptulose7-phosphate → CDP + Sedoheptulose 1,7-bisphosphate  (cytosol)

132. CDP-diacylglycerol synthetase (n-C12:0) (rxn08306), EC 2.7.7.41
   CTP + 1,2-didodecanoyl-sn-glycerol 3-phosphate ⇌ PPi + CDP-1,2-didodecanoylglycerol  (cytosol)

133. Phosphatidylglycerol synthase (n-C12:0) (rxn09108), EC 2.7.8.5
   Glycerol-3-phosphate + CDP-1,2-didodecanoylglycerol ⇌ CMP + Phosphatidylglycerophosphate didodecanoyl  (cytosol)

134. Phosphatidylserine syntase (n-C12:0) (rxn09205), EC 2.7.8.8
   L-Serine + CDP-1,2-didodecanoylglycerol → CMP + H+ + phosphatidylserine didodecanoyl  (cytosol)

135. Phosphatidylserine decarboxylase (n-C12:0) (rxn09197), EC 4.1.1.65
   2 H+ + phosphatidylserine didodecanoyl ⇌ CO2 + phosphatidylethanolamine didodecanoyl  (cytosol)

136. CDP-diacylglycerol synthetase (n-C14:0) (rxn08307), EC 2.7.7.41
   CTP + 1,2-ditetradecanoyl-sn-glycerol 3-phosphate ⇌ PPi + CDP-1,2-ditetradecanoylglycerol  (cytosol)

137. Phosphatidylglycerol synthase (n-C14:0) (rxn09109), EC 2.7.8.5
   Glycerol-3-phosphate + CDP-1,2-ditetradecanoylglycerol ⇌ CMP + Phosphatidylglycerophosphate ditetradecanoyl  (cytosol)

138. Phosphatidylserine syntase (n-C14:0) (rxn09206), EC 2.7.8.8
   L-Serine + CDP-1,2-ditetradecanoylglycerol → CMP + H+ + phosphatidylserine ditetradecanoyl  (cytosol)

139. Phosphatidylserine decarboxylase (n-C14:0) (rxn09198), EC 4.1.1.65
   2 H+ + phosphatidylserine ditetradecanoyl ⇌ CO2 + phosphatidylethanolamine ditetradecanoyl  (cytosol)

140. CDP-diacylglycerol synthetase (n-C14:1) (rxn08308), EC 2.7.7.41
   CTP + 1,2-ditetradec-7-enoyl-sn-glycerol 3-phosphate ⇌ PPi + CDP-1,2-ditetradec-7-enoylglycerol  (cytosol)

141. Phosphatidylglycerol synthase (n-C14:1) (rxn09110), EC 2.7.8.5
   Glycerol-3-phosphate + CDP-1,2-ditetradec-7-enoylglycerol ⇌ CMP + Phosphatidylglycerophosphate ditetradec-7-enoyl  (cytosol)

142. Phosphatidylserine syntase (n-C14:1) (rxn09207), EC 2.7.8.8
   L-Serine + CDP-1,2-ditetradec-7-enoylglycerol → CMP + H+ + phosphatidylserine ditetradec-7-enoyl  (cytosol)

143. Phosphatidylserine decarboxylase (n-C14:1) (rxn09199), EC 4.1.1.65
   2 H+ + phosphatidylserine ditetradec-7-enoyl ⇌ CO2 + phosphatidylethanolamine ditetradec-7-enoyl  (cytosol)

144. CDP-diacylglycerol synthetase (n-C16:0) (rxn08309), EC 2.7.7.41
   CTP + 1,2-dihexadecanoyl-sn-glycerol 3-phosphate ⇌ PPi + CDP-1,2-dihexadecanoylglycerol  (cytosol)

145. Phosphatidylglycerol synthase (n-C16:0) (rxn09111), EC 2.7.8.5
   Glycerol-3-phosphate + CDP-1,2-dihexadecanoylglycerol → CMP + Phosphatidylglycerophosphate dihexadecanoyl  (cytosol)

146. Phosphatidylserine syntase (n-C16:0) (rxn09208), EC 2.7.8.8
   L-Serine + CDP-1,2-dihexadecanoylglycerol → CMP + H+ + phosphatidylserine dihexadecanoyl  (cytosol)

147. Phosphatidylserine decarboxylase (n-C16:0) (rxn09200), EC 4.1.1.65
   2 H+ + phosphatidylserine dihexadecanoyl ⇌ CO2 + phosphatidylethanolamine dihexadecanoyl  (cytosol)

148. CDP-diacylglycerol synthetase (n-C16:1) (rxn08310), EC 2.7.7.41
   CTP + 1,2-dihexadec-9-enoyl-sn-glycerol 3-phosphate ⇌ PPi + CDP-1,2-dihexadec-9-enoylglycerol  (cytosol)

149. Phosphatidylglycerol synthase (n-C16:1) (rxn09112), EC 2.7.8.5
   Glycerol-3-phosphate + CDP-1,2-dihexadec-9-enoylglycerol ⇌ CMP + Phosphatidylglycerophosphate dihexadec-9-enoyl  (cytosol)

150. Phosphatidylserine syntase (n-C16:1) (rxn09209), EC 2.7.8.8
   L-Serine + CDP-1,2-dihexadec-9-enoylglycerol → CMP + H+ + phosphatidylserine dihexadec-9-enoyl  (cytosol)